One subsystem of AGORA2 Lactobacillus parabuchneri FAM21829, a genome-scale metabolic model of Lactobacillus parabuchneri FAM21829, version 2.01: 8 reactions and 4 genes.
Reactions are grouped by the subsystem they have in other AGORA2 strains.

1. acetyl-CoA C-acyltransferase (butanoyl-CoA) (r), EC 2.3.1.16
   Acetyl-CoA + Butanoyl-CoA <-> 3-Oxohexanoyl-CoA + Coenzyme A  (cytoplasm)
   Genes: FAM21829_RS05110 or FAM21829_RS05110

2. acetyl-CoA C-acyltransferase (hexanoyl-CoA) (r), EC 2.3.1.16
   Acetyl-CoA + Hexanoyl-CoA (n-C6:0CoA) <-> 3-Oxooctanoyl-CoA + Coenzyme A  (cytoplasm)
   Genes: FAM21829_RS05110

3. acetyl-CoA C-acyltransferase (octanoyl-CoA) (r), EC 2.3.1.16
   Acetyl-CoA + Octanoyl-CoA (n-C8:0CoA) <-> 3-Oxodecanoyl-CoA + Coenzyme A  (cytoplasm)
   Genes: FAM21829_RS05110

4. acetyl-CoA C-acyltransferase (decanoyl-CoA) (r), EC 2.3.1.16
   Acetyl-CoA + Decanoyl-CoA (n-C10:0CoA) <-> 3-Oxododecanoyl-CoA + Coenzyme A  (cytoplasm)
   Genes: FAM21829_RS05110

5. acetyl-CoA C-acyltransferase (dodecanoyl-CoA) (r), EC 2.3.1.16
   Acetyl-CoA + Dodecanoyl-CoA (n-C12:0CoA) <-> 3-Oxotetradecanoyl-CoA + Coenzyme A  (cytoplasm)
   Genes: FAM21829_RS05110

6. acetyl-CoA C-acyltransferase (tetradecanoyl-CoA) (r), EC 2.3.1.16
   Acetyl-CoA + Tetradecanoyl-CoA (n-C14:0CoA) <-> 3-oxopalmitoyl-CoA(4-) + Coenzyme A  (cytoplasm)
   Genes: FAM21829_RS05110

7. Acetyl Coenzyme A Acp Transacylase, EC 2.3.1.38
   acyl carrier protein + Acetyl-CoA <-> Acetyl-ACP + Coenzyme A  (cytoplasm)
   Genes: FAM21829_RS07650 and FAM21829_RS07630

8. Malonyl Coenzyme A-Acp Transacylase, EC 2.3.1.85
   acyl carrier protein + Malonyl-CoA <-> Coenzyme A + Malonyl-[acyl-carrier protein]  (cytoplasm)
   Genes: FAM21829_RS07640

Subsystem: Fatty acid oxidation